Organism: Bowdeniella nasicola. Proteins placed by automatic annotation (unreviewed entries).

Other members. Genes: SAMN02910418_00833 (A0A1H3Y231), BSZ39_07600 (A0A1Q5Q1R2)

Pathway: L-methionine biosynthesis via salvage pathway (amino-acid biosynthesis) in Bowdeniella nasicola.
